Organism: Daucus carota
Source: MapMan bin assignment (PLAZA 5.0)

Pullulanase (1):
DCAR_019069

MapMan bin: Carbohydrate metabolism > starch metabolism > degradation > hydrolysis and phosphorolysis > starch-debranching activities
Identifier: 3.2.3.3.2
Parent bin: Carbohydrate metabolism > starch metabolism > degradation > hydrolysis and phosphorolysis
Child terms with annotated genes: Carbohydrate metabolism > starch metabolism > degradation > hydrolysis and phosphorolysis > starch-debranching activities > pullulanase (PU1) (1)
